MapMan bin: RNA processing > RNA 3'-end processing > mRNA polyadenylation > Cleavage Stimulatory Factor (CstF) complex > component CstF64/Rna15
Species: Amborella trichopoda
Database: MapMan bin assignment (PLAZA 5.0)
Identifier: 16.3.1.3.2
Parent bin: RNA processing > RNA 3'-end processing > mRNA polyadenylation > Cleavage Stimulatory Factor (CstF) complex

Genes assigned to this bin (1):
- ATR0661G572
